Biosynthesis of unsaturated fatty acids - Leptospira kirschneri
KEGG pathway lkr01040
Organism: Leptospira kirschneri (Prokaryotes > Bacteria > Spirochaetota > Leptospira)
Derived from the reference map by orthology, which does not show that the pathway is active here.
Class: Metabolism > Lipid metabolism

Reactions:
- Palmitoyl-CoA => Hexadecanoic acid. Palmitoyl-CoA + H2O <=> CoA + Hexadecanoic acid (R01274, EC 3.1.2.2, 3.1.2.-). Catalysed by acyl-CoA thioesterase I: FH602_04040, FH602_19150.
- Stearoyl-CoA => Oleoyl-CoA. Stearoyl-CoA + 2 Ferrocytochrome b5 + Oxygen + 2 H+ <=> Oleoyl-CoA + 2 Ferricytochrome b5 + 2 H2O (R02222, EC 1.14.19.1). Catalysed by stearoyl-CoA desaturase (Delta-9 desaturase): FH602_00490.
- Palmitoyl-CoA => Palmitoleoyl-CoA. Palmitoyl-CoA + 2 Ferrocytochrome b5 + Oxygen + 2 H+ <=> Palmitoleoyl-CoA + 2 Ferricytochrome b5 + 2 H2O (R12173, EC 1.14.19.1). Catalysed by stearoyl-CoA desaturase (Delta-9 desaturase): FH602_00490.
